IMP biosynthesis via salvage pathway in Ruminiclostridium sufflavum DSM 19573

Class: Purine metabolism. Proteins placed by automatic annotation (unreviewed entries).

Sub-pathway: IMP from hypoxanthine
Step 1 of 1: hypoxanthine phosphoribosyltransferase (EC 2.4.2.8). Genes: LY28_00923 (A0A318XS80)
  GMP + diphosphate = guanine + 5-phospho-alpha-D-ribose 1-diphosphate [RHEA:25424]
  IMP + diphosphate = hypoxanthine + 5-phospho-alpha-D-ribose 1-diphosphate [RHEA:17973]
